One subsystem of Gut microbiome atlas model msp_0707, a genome-scale metabolic model of unclassified Clostridiales Family XIII. Incertae Sedis (metagenomic species pangenome msp_0707): 10 reactions.
The model file names no subsystems; reactions are grouped by the subsystem or pathway that their identifiers have in BiGG, VMH, KEGG or MetaCyc, so a group may be only a fragment of its pathway.

1. (R)-Malate:NAD+ oxidoreductase (decarboxylating), EC 1.1.1.83
   NAD + D-Malate <-> NADH + CO2 + Pyruvate  (cytosol)

2. 4-Hydroxybutanoate:NAD+ oxidoreductase, EC 1.1.1.61
   NADH + H+ + 4-Oxobutanoate -> NAD + 4-Hydroxybutanoate  (cytosol)

3. acetyl-CoA: 4-hydroxybutanoate CoA transferase, EC 2.8.3.-
   Acetyl-CoA + 4-Hydroxybutanoate <-> Acetate + 4-Hydroxybutyryl-CoA  (cytosol)

4. Butanoyl-CoA:acetate CoA-transferase, EC 2.8.3.8
   Acetate + Butyryl-CoA -> Acetyl-CoA + Butyrate  (cytosol)

5. 4-hydroxybutyryl-CoA dehydratase, EC 4.2.1.120
   4-Hydroxybutyryl-CoA <-> H2O + 3-Butenoyl-CoA  (cytosol)

6. Vinylacetyl-CoA delta3-delta2-isomerase, EC 5.3.3.3
   3-Butenoyl-CoA <-> Crotonyl-CoA  (cytosol)

7. ATP:butyrate 1-phosphotransferase, EC 2.7.2.7
   ADP + Butanoylphosphate -> ATP + H+ + Butyrate  (cytosol)

8. Acetoin:NAD+ oxidoreductase, EC 1.1.1.5, 1.1.1.4
   NADH + H+ + DTYL -> NAD + ACTN  (cytosol)

9. (S,S)-Butane-2,3-diol:NAD+ oxidoreductase, EC 1.1.1.76
   NADH + H+ + ACTN -> NAD + (S,S)-2,3-Butanediol  (cytosol)

10. 3-Butyn-1-al:NAD+ oxidoreductase, EC 1.2.1.3
   H2O + NAD + 3-Butyn-1-al -> NADH + 2 H+ + 3-Butynoate  (cytosol)

Subsystem: Butanoate metabolism